A KEGG organism pathway
Organism: Pempheris klunzingeri (Eukaryotes > Animals > Fishes > other Teleostei)
Genes are placed on KEGG's reference pathway by orthology. The organism may not use every step.
Only part of this genome's gene assignments is listed here.

## Reactions
- 2-Oxo-3-hydroxy-4-phosphobutanoate <=> O-Phospho-4-hydroxy-L-threonine. O-Phospho-4-hydroxy-L-threonine + 2-Oxoglutarate <=> 2-Oxo-3-hydroxy-4-phosphobutanoate + L-Glutamate (R05085, EC 2.6.1.52). Catalysed by phosphoserine aminotransferase: psat1 (139203563).
- Pyridoxine phosphate => Pyridoxal phosphate. Pyridoxine phosphate + Oxygen <=> Hydrogen peroxide + Pyridoxal phosphate (R00278, EC 1.4.3.5). Catalysed by pyridoxamine 5'-phosphate oxidase: pnpo (139220258).
- Pyridoxal => Pyridoxal phosphate. ATP + Pyridoxal <=> ADP + Pyridoxal phosphate (R00174, EC 2.7.1.35). Catalysed by pyridoxine kinase: 139208383, pdxkb (139210742).
- Pyridoxal phosphate => Pyridoxal. Pyridoxal phosphate + H2O <=> Pyridoxal + Orthophosphate (R00173, EC 3.1.3.74). Catalysed by pyridoxal phosphatase: pdxp (139204094); pyridoxal phosphate phosphatase PHOSPHO2: phospho2 (139200848).
- Pyridoxal => 4-Pyridoxate. Pyridoxal + Oxygen + H2O <=> 4-Pyridoxate + Hydrogen peroxide (R01709, EC 1.2.3.1). Catalysed by aldehyde oxidase: aox6 (139223650).
- Pyridoxine <=> Pyridoxal. Pyridoxine + Oxygen <=> Pyridoxal + Hydrogen peroxide (R01711, EC 1.4.3.5). Catalysed by pyridoxamine 5'-phosphate oxidase: pnpo.
- Pyridoxine => Pyridoxine phosphate. ATP + Pyridoxine <=> ADP + Pyridoxine phosphate (R01909, EC 2.7.1.35). Catalysed by pyridoxine kinase: 139208383, pdxkb.
- Pyridoxine phosphate => Pyridoxine. Pyridoxine + Orthophosphate <=> Pyridoxine phosphate + H2O (R01911, EC 3.1.3.74). Catalysed by pyridoxal phosphatase: pdxp; pyridoxal phosphate phosphatase PHOSPHO2: phospho2.
- Pyridoxamine phosphate => Pyridoxal phosphate. Pyridoxamine phosphate + H2O + Oxygen <=> Pyridoxal phosphate + Ammonia + Hydrogen peroxide (R00277, EC 1.4.3.5). Catalysed by pyridoxamine 5'-phosphate oxidase: pnpo.
- Pyridoxamine <=> Pyridoxal. Pyridoxamine + H2O + Oxygen <=> Pyridoxal + Ammonia + Hydrogen peroxide (R01710, EC 1.4.3.5). Catalysed by pyridoxamine 5'-phosphate oxidase: pnpo.
- Pyridoxamine => Pyridoxamine phosphate. ATP + Pyridoxamine <=> ADP + Pyridoxamine phosphate (R02493, EC 2.7.1.35). Catalysed by pyridoxine kinase: 139208383, pdxkb.
- Pyridoxamine phosphate => Pyridoxamine. Pyridoxamine + Orthophosphate <=> Pyridoxamine phosphate + H2O (R02494, EC 3.1.3.74). Catalysed by pyridoxal phosphatase: pdxp; pyridoxal phosphate phosphatase PHOSPHO2: phospho2.

The pathway described above: Vitamin B6 metabolism - Pempheris klunzingeri
KEGG pathway pklu00750
Class: Metabolism > Metabolism of cofactors and vitamins
